# Cytoskeleton organisation > microfilament network > actin organisation > regulator protein (SCAB)

Organism: Brassica rapa
Source: MapMan bin assignment (PLAZA 5.0)

Genes assigned to this bin (5):
BraA07t29505Z, BraA04t18578Z, BraA07t29960Z, BraA05t19189Z, BraA09t40393Z

Identifier: 20.2.3.1
Parent bin: Cytoskeleton organisation > microfilament network > actin organisation
